Protein export - Procambarus clarkii (red swamp crayfish)
KEGG pathway pcla03060
Organism: Procambarus clarkii (red swamp crayfish) (Eukaryotes > Animals > other Arthropods > Crustaceans)
Genes are placed on KEGG's reference pathway by orthology. The organism may not use every step.
Class: Genetic Information Processing > Folding, sorting and degradation

The protein export is the active transport of proteins from the cytoplasm to the exterior of the cell, or to the periplasmic compartment in Gram-negative bacteria. The sec dependent pathway is the general protein export system that transports newly synthesized proteins into or across the cell membrane. The translocation channel is formed from a conserved trimeric membrane protein complex, called the Sec61/SecY complex. The twin-arginine translocation (Tat) pathway is another protein transport system that transports folded proteins in bacteria, archaea, and chloroplasts. Many Tat systems comprise three functionally different membrane proteins, TatA, TatB, and TatC, but TatA and TatE seem to have overlapping functions, with TatA having by far the more important role.

## Genes
  123773117: ATPase ASNA1 homolog [K01551; EC 7.3.2.7, 7.3.-.-]
  Srp14 (123754255): signal recognition particle subunit SRP14 [K03104]
  Srp19 (123755705): signal recognition particle subunit SRP19 [K03105]
  Srp54k (123763165): signal recognition particle subunit SRP54 [K03106; EC 3.6.5.4]
  Srp68 (123759443): signal recognition particle subunit SRP68 [K03107]
  Srp72 (123750702): signal recognition particle subunit SRP72 [K03108]
  Srp9 (123772072): signal recognition particle subunit SRP9 [K03109]
  OXA1L (123772420): YidC/Oxa1 family membrane protein insertase [K03217]
  Sec61beta (123767701): protein transport protein Sec61 subunit beta [K09481]
  Hsc70-3 (123758416): endoplasmic reticulum chaperone BiP [K09490; EC 5.6.1.10]
  Sec63 (123746289): translocation protein SEC63 [K09540]
  123757850: mitochondrial inner membrane protease subunit 1 [K09647; EC 3.4.21.-]
  138349566: mitochondrial inner membrane protease subunit 1-like [K09647; EC 3.4.21.-]
  138349495: mitochondrial inner membrane protease subunit 2 [K09648; EC 3.4.21.-]
  Sec61alpha (123762655): protein transport protein Sec61 subunit alpha [K10956]
  SrpRbeta (123769149): signal recognition particle receptor subunit beta [K12272]
  Trp1 (123765433): translocation protein SEC62 isoform X1 [K12275]
  Spase12 (123755020): signal peptidase complex subunit 1 [K12946; EC 3.4.-.-]
  Spase25 (123764298): signal peptidase complex subunit 2 [K12947; EC 3.4.-.-]
  Spase22-23 (123758641): signal peptidase complex subunit 3 [K12948; EC 3.4.-.-]
  twr (123746393): signal peptidase complex catalytic subunit SEC11A [K13280; EC 3.4.21.89]
  SrpRalpha (123746259): signal recognition particle receptor subunit alpha [K13431]
  123747337: small glutamine-rich tetratricopeptide repeat-containing protein alpha [K16365]
  123760370: guided entry of tail-anchored proteins factor 1 [K22384]
  123747296: Golgi to ER traffic protein 4 homolog [K23387]
  123747596: ubiquitin-like protein 4A [K23388]
  123765249: large proline-rich protein BAG6 [K23390]
  123772837: SRP-independent targeting protein 2 [K27164]
